Organism: Klenkia marina. Proteins placed by automatic annotation (unreviewed entries).

Sub-pathway: phenylpyruvate from prephenate
Step 1 of 1: prephenate dehydratase (EC 4.2.1.51). Genes: SAMN03159343_1018 (A0A1G4XJ64)
  prephenate + H(+) = 3-phenylpyruvate + CO2 + H2O [RHEA:21648]

Pathway: L-phenylalanine biosynthesis (amino-acid biosynthesis) in Klenkia marina.
